MapMan bin: Amino acid metabolism > glutamate group amino acid biosynthesis > glutamate-derived amino acids > proline > main pathway > pyrroline-5-carboxylate synthetase
Species: Spirodela polyrhiza
Database: MapMan bin assignment (MapMan store resource 545)
Identifier: 4.1.1.4.1.1
Parent bin: Amino acid metabolism > glutamate group amino acid biosynthesis > glutamate-derived amino acids > proline > main pathway

Genes assigned to this bin (1):
- spipo6g0074800
